# Teichoic acid biosynthesis - Erwinia tracheiphila
KEGG pathway etp00552
Organism: Erwinia tracheiphila (Prokaryotes > Bacteria > Enterobacteria > Erwinia)
Derived from the reference map by orthology, which does not show that the pathway is active here.
Class: Metabolism > Glycan biosynthesis and metabolism

Teichoic acids (TAs) are a class of cell surface glycopolymers found in the cell wall of Gram-positive bacteria. They are anionic polymers consisting of glycerol phosphate (GroP) or ribitol phosphate (RboP) repeat units linked by phosphodiester bonds. There are two types of teichoic acids: wall teichoic acid (WTA), which is attached to peptidoglycan by a disaccharide linkage unit, and lipoteichoic acid (LTA), which is attached to the plasma membrane by the Glc-DAG anchor. The repat units of both WTA and LTA may further be modified by glycosyl residues and/or D-alanine esters, generating structural variations.

[Reactions]
- di-trans,poly-cis-Undecaprenyl diphosphate => di-trans,poly-cis-Undecaprenyl phosphate. di-trans,poly-cis-Undecaprenyl diphosphate + H2O <=> di-trans,poly-cis-Undecaprenyl phosphate + Orthophosphate (R05627, EC 3.6.1.27). Catalysed by undecaprenyl-diphosphatase: bacA (LU633_04285); undecaprenyl-diphosphatase: ybjG (LU633_15875).
- UDP-N-acetyl-D-glucosamine + di-trans,poly-cis-Undecaprenyl phosphate => N-Acetyl-alpha-D-glucosaminyl-diphospho-ditrans,octacis-undecaprenol. UDP-N-acetyl-D-glucosamine + di-trans,poly-cis-Undecaprenyl phosphate <=> N-Acetyl-alpha-D-glucosaminyl-diphospho-ditrans,octacis-undecaprenol + UMP (R12859, EC 2.7.8.33). Catalysed by UDP-GlcNAc:undecaprenyl-phosphate/decaprenyl-phosphate GlcNAc-1-phosphate transferase: wecA (LU633_24980).

[Compounds on the reference map, across all species]
UDP-N-acetyl-alpha-D-glucosamine; Choline; D-Alanine; CDP-choline; Phosphatidylglycerol; CDP-glycerol; Choline phosphate; 1,2-Diacyl-sn-glycerol; CDP-ribitol; di-trans,poly-cis-Undecaprenyl diphosphate; UDP-2-acetamido-4-dehydro-2,6-dideoxyglucose; di-trans,poly-cis-Undecaprenyl phosphate; N-Acetyl-beta-D-mannosaminyl-(1->4)-N-acetyl-alpha-D-glucosaminyl-diphospho-ditrans,octacis-undecaprenol; UDP-D-glucose; UDP-D-galactose; UDP-N-acetyl-D-glucosamine; UDP-N-acetyl-D-galactosamine; UDP-N-acetyl-D-mannosamine; beta-GlcNAc-P-undecaprenol; N-Acetyl-alpha-D-glucosaminyl-diphospho-ditrans,octacis-undecaprenol; 4-O-[(2R)-1-Glycerophospho]-N-acetyl-beta-D-mannosaminyl-(1->4)-N-acetyl-alpha-D-glucosaminyl-diphospho-ditrans,octacis-undecaprenol; PolyGroP-WTA; alpha-Glycosylated WTA; Und-PP-GlcNAc-ManNAc-GroP-RboP; PolyRboP-WTA; beta-Glycosylated WTA; (Ala)1 (Glc)1 (GlcNAc)1 (Gro)1 (ManNAc)1 (Rib-ol)2 (*)1 (P)3 (PP-Und)1; (GlcNAc)1 (Gro)2 (ManNAc)1 (P)2 (PP-Und)1; (GlcNAc)1 (Gro)2 (ManNAc)1 (Rib-ol)1 (*)1 (P)3 (PP-Und)1; alpha-O-GlcNAcylated WTA; (Ala)1 (GlcNAc)2 (Gro)2 (ManNAc)1 (Rib-ol)1 (*)1 (P)3 (PP-Und)1; beta-O-GlcNAcylated WTA; (Ala)1 (GlcNAc)2 (Gro)2 (ManNAc)1 (Rib-ol)1 (*)1 (P)3 (PP-Und)1; (GlcNAc)2 (Gro)2 (ManNAc)1 (Rib-ol)1 (*)1 (P)3 (PP-Und)1; (Ala)1 (GlcNAc)2 (Gro)2 (ManNAc)1 (Rib-ol)1 (*)1 (P)3 (PP-Und)1; (Ala)1 (Glc)1 (GlcNAc)1 (Gro)2 (ManNAc)1 (*)1 (P)2 (PP-Und)1; beta-Glc-DAG; Glc2-DAG; GroP-Glc2DAG; Polyglycerolphosphate lipoteichoic acid; (DAG)1 (Glc)2 (GlcNAc)1 (Gro)2 (*)1 (P)2; (Ala)1 (DAG)1 (Glc)2 (GlcNAc)1 (Gro)2 (*)1 (P)2; alpha-Glc-DAG; GalGlc-DAG; GroP-Gal-Glc-DAG; Polyglycerolphosphate lipoteichoic acid; Und-P-Gal; (DAG)1 (Gal)2 (Glc)1 (Gro)2 (*)1 (P)2; (Ala)1 (DAG)1 (Gal)2 (Glc)1 (Gro)2 (*)1 (P)2; UDP-AATGal; (FucNAc4N)1 (PP-Und)1; (FucNAc4N)1 (Glc)1 (PP-Und)1; (FucNAc4N)1 (Glc)1 (Rib-ol)1 (P)1 (PP-Und)1; (FucNAc4N)1 (GalNAc)1 (Glc)1 (Rib-ol)1 (P)1 (PP-Und)1; (FucNAc4N)1 (GalNAc)2 (Glc)1 (Rib-ol)1 (P)1 (PP-Und)1; (Cho)1 (FucNAc4N)1 (GalNAc)2 (Glc)1 (Rib-ol)1 (P)2 (PP-Und)1; (Cho)2 (FucNAc4N)1 (GalNAc)2 (Glc)1 (Rib-ol)1 (P)3 (PP-Und)1; (Cho)4 (FucNAc4N)2 (GalNAc)4 (Glc)2 (Rib-ol)2 (*)1 (P)6 (PP-Und)1; (Cho)4 (DAG)1 (FucNAc4N)2 (GalNAc)4 (Glc)3 (Rib-ol)2 (*)1 (P)6

[Related pathways]
- Glycerolipid metabolism; Terpenoid backbone biosynthesis
